A KEGG organism pathway
Organism: Idiomarina piscisalsi (Prokaryotes > Bacteria > other Gammaproteobacteria > Idiomarina)
Genes are placed on KEGG's reference pathway by orthology. The organism may not use every step.

Reactions
- O-1-Alk-1-enyl-2-acyl-sn-glycero-3-phosphoethanolamine => 1-(1-Alkenyl)-sn-glycero-3-phosphoethanolamine. O-1-Alk-1-enyl-2-acyl-sn-glycero-3-phosphoethanolamine + H2O <=> 1-(1-Alkenyl)-sn-glycero-3-phosphoethanolamine + Carboxylate (R07379, EC 3.1.1.4). Catalysed by phospholipase A1/A2: CEW91_00620.
- 1-Radyl-2-acyl-sn-glycero-3-phosphocholine => 1-Organyl-2-lyso-sn-glycero-3-phosphocholine. 1-Radyl-2-acyl-sn-glycero-3-phosphocholine + H2O <=> 1-Organyl-2-lyso-sn-glycero-3-phosphocholine + Carboxylate (R07387, EC 3.1.1.4). Catalysed by phospholipase A1/A2: CEW91_00620.

Name of this pathway: Ether lipid metabolism - Idiomarina piscisalsi
KEGG pathway ipi00565
Class: Metabolism > Lipid metabolism
